# External stimuli response > drought > stomatal closure signalling > histone methylase (CAU1/PRMT5)

Organism: Oryza sativa ssp. japonica
Source: MapMan bin assignment (PLAZA 5.0)

Genes assigned to this bin (1):
- LOC4328251 (protein arginine N-methyltransferase 5-like)

Identifier: 26.5.1.1
Parent bin: External stimuli response > drought > stomatal closure signalling
